Organism: Tsuneonella mangrovi C9-11, genome GCF_002269345.1 (Alphaproteobacteria); 2 of 2 orthologous groups of one pathway present.

- AceA, Isocitrate lyase (COG2224; EC 4.1.3.1): CJO11_RS01580 (WP_095011138.1, 532 aa)
  D-threo-isocitrate = glyoxylate + succinate
- AceB, Malate synthase (COG2225; EC 2.3.3.9): CJO11_RS06335 (WP_095011955.1, 707 aa)
  glyoxylate + acetyl-CoA + H2O = (S)-malate + CoA + H(+)

Pathway or system: TCA cycle, glyoxylate bypass.
